AMP biosynthesis via salvage pathway in Microbacterium hydrocarbonoxydans

Class: Purine metabolism. Proteins placed by automatic annotation (unreviewed entries).

Sub-pathway: AMP from ADP
Step 1 of 1: adenylate kinase (EC 2.7.4.3). Genes: adk (RS84_00521, A0A0M2HQD1), adk (SAMN04489807_1044, A0A1H4JW81)
  AMP + ATP = 2 ADP [RHEA:12973]

Sub-pathway: AMP from adenine
Step 1 of 1: adenine phosphoribosyltransferase (EC 2.4.2.7). Genes: apt (RS84_01260, A0A0M2HVL5), apt (SAMN04489807_3291, A0A1H4R507)
  AMP + diphosphate = 5-phospho-alpha-D-ribose 1-diphosphate + adenine [RHEA:16609]
